A KEGG organism pathway
Organism: Histophilus somni 2336 (Prokaryotes > Bacteria > other Gammaproteobacteria > Histophilus)
The steps and any description are KEGG's general ones. This genome's genes are matched to them by orthology.

Genes:
  HSM_1896: DNA mismatch repair protein MutS [K03555]
  HSM_1568: DNA mismatch repair protein MutL [K03572]
  HSM_0474: DNA mismatch repair endonuclease mutH [K03573]
  HSM_1774: DNA helicase II [K03657; EC 5.6.2.4]
  HSM_1350: Exodeoxyribonuclease I [K01141; EC 3.1.11.1]
  HSM_0347: exodeoxyribonuclease VII, large subunit [K03601; EC 3.1.11.6]
  HSM_1381: exodeoxyribonuclease VII, small subunit [K03602; EC 3.1.11.6]
  HSM_0527: single-stranded-DNA-specific exonuclease RecJ [K07462; EC 3.1.-.-]
  HSM_1048: single-strand binding protein [K03111]
  HSM_1745: single-strand binding protein [K03111]
  HSM_0066: DNA polymerase III, alpha subunit [K02337; EC 2.7.7.7]
  HSM_0002: DNA polymerase III, beta subunit [K02338; EC 2.7.7.7]
  HSM_0363: DNA polymerase III, subunits gamma and tau [K02343; EC 2.7.7.7]
  HSM_0469: DNA polymerase III, delta subunit [K02340; EC 2.7.7.7]
  HSM_0515: DNA polymerase III, delta prime subunit [K02341; EC 2.7.7.7]
  HSM_0954: DNA polymerase III, epsilon subunit [K02342; EC 2.7.7.7]
  HSM_0173: Exonuclease RNase T and DNA polymerase III [K02342; EC 2.7.7.7]
  HSM_0796: DNA-directed DNA polymerase [K02339; EC 2.7.7.7]
  HSM_1782: DNA polymerase III psi subunit [K02344; EC 2.7.7.7]
  HSM_0700: DNA ligase, NAD-dependent [K01972; EC 6.5.1.2]
  HSM_1064: DNA adenine methylase [K06223; EC 2.1.1.72]

This pathway is Mismatch repair - Histophilus somni 2336.
KEGG pathway hsm03430
Class: Genetic Information Processing > Replication and repair
